A KEGG organism pathway
Organism: Enterobacter chengduensis (Prokaryotes > Bacteria > Enterobacteria > Enterobacter)
Derived from the reference map by orthology, which does not show that the pathway is active here.

Reactions:
* trans-3-Chloro-2-propene-1-ol => trans-3-Chloroallyl aldehyde. trans-3-Chloro-2-propene-1-ol + NAD+ <=> trans-3-Chloroallyl aldehyde + NADH + H+ (R05233, EC 1.1.1.1). Catalysed by S-(hydroxymethyl)glutathione dehydrogenase / alcohol dehydrogenase: FY206_12090, FY206_20795; acetaldehyde dehydrogenase / alcohol dehydrogenase: adhE (FY206_13910); alcohol dehydrogenase, propanol-preferring: adhP (FY206_12885); alcohol dehydrogenase: fucO (FY206_24120).
* cis-3-Chloro-2-propene-1-ol => cis-3-Chloroallyl aldehyde. cis-3-Chloro-2-propene-1-ol + NAD+ <=> cis-3-Chloroallyl aldehyde + NADH + H+ (R05234, EC 1.1.1.1). Catalysed by S-(hydroxymethyl)glutathione dehydrogenase / alcohol dehydrogenase: FY206_12090, FY206_20795; acetaldehyde dehydrogenase / alcohol dehydrogenase: adhE; alcohol dehydrogenase, propanol-preferring: adhP; alcohol dehydrogenase: fucO.

This pathway is Chloroalkane and chloroalkene degradation - Enterobacter chengduensis.
KEGG pathway echg00625
Class: Metabolism > Xenobiotics biodegradation and metabolism
